A KEGG organism pathway
Organism: Mercurialis annua (annual mercury) (Eukaryotes > Plants > Eudicots > Spurge family)
Projected from a reference pathway through KEGG orthologs, so not all of it need apply to this organism.
Only part of this genome's gene assignments is listed here.

## Reaction sequence 1 (genes listed for only part of it)
(1) 5-Phospho-alpha-D-ribose 1-diphosphate + L-Glutamine => 5-Phosphoribosylamine. 5-Phosphoribosylamine + Diphosphate + L-Glutamate <=> L-Glutamine + 5-Phospho-alpha-D-ribose 1-diphosphate + H2O (R01072, EC 2.4.2.14). Catalysed by amidophosphoribosyltransferase: 126681085.
(2) 5-Phosphoribosylamine => 5'-Phosphoribosylglycinamide. ATP + 5-Phosphoribosylamine + Glycine <=> ADP + Orthophosphate + 5'-Phosphoribosylglycinamide (R04144, EC 6.3.4.13). Catalysed by phosphoribosylamine---glycine ligase: 126661292.
(3) 5'-Phosphoribosylglycinamide => 5'-Phosphoribosyl-N-formylglycinamide. 10-Formyltetrahydrofolate + 5'-Phosphoribosylglycinamide <=> Tetrahydrofolate + 5'-Phosphoribosyl-N-formylglycinamide (R04325, EC 2.1.2.2). Catalysed by phosphoribosylglycinamide formyltransferase: 126666677.
(4) 5'-Phosphoribosyl-N-formylglycinamide => 2-(Formamido)-N1-(5'-phosphoribosyl)acetamidine. ATP + 5'-Phosphoribosyl-N-formylglycinamide + L-Glutamine + H2O <=> ADP + Orthophosphate + 2-(Formamido)-N1-(5'-phosphoribosyl)acetamidine + L-Glutamate (R04463, EC 6.3.5.3). Catalysed by phosphoribosylformylglycinamidine synthase: 126686305.
(5) 2-(Formamido)-N1-(5'-phosphoribosyl)acetamidine => Aminoimidazole ribotide. ATP + 2-(Formamido)-N1-(5'-phosphoribosyl)acetamidine <=> ADP + Orthophosphate + Aminoimidazole ribotide (R04208, EC 6.3.3.1). Catalysed by phosphoribosylformylglycinamidine cyclo-ligase: 126688322.
(6) Aminoimidazole ribotide => 5-Carboxyamino-1-(5-phospho-D-ribosyl)imidazole. Reaction R07404.
(7) 5-Carboxyamino-1-(5-phospho-D-ribosyl)imidazole <=> 1-(5-Phospho-D-ribosyl)-5-amino-4-imidazolecarboxylate. Reaction R07405.
  Alternative to steps 6-7: Aminoimidazole ribotide <=> 1-(5-Phospho-D-ribosyl)-5-amino-4-imidazolecarboxylate. 1-(5-Phospho-D-ribosyl)-5-amino-4-imidazolecarboxylate <=> Aminoimidazole ribotide + CO2 (R04209, EC 4.1.1.21). Catalysed by phosphoribosylaminoimidazole carboxylase: 126675457.
(8) 1-(5-Phospho-D-ribosyl)-5-amino-4-imidazolecarboxylate <=> 1-(5'-Phosphoribosyl)-5-amino-4-(N-succinocarboxamide)-imidazole. ATP + 1-(5-Phospho-D-ribosyl)-5-amino-4-imidazolecarboxylate + L-Aspartate <=> ADP + Orthophosphate + 1-(5'-Phosphoribosyl)-5-amino-4-(N-succinocarboxamide)-imidazole (R04591, EC 6.3.2.6). Catalysed by phosphoribosylaminoimidazole-succinocarboxamide synthase: 126664377.
(9) 1-(5'-Phosphoribosyl)-5-amino-4-(N-succinocarboxamide)-imidazole <=> 1-(5'-Phosphoribosyl)-5-amino-4-imidazolecarboxamide. 1-(5'-Phosphoribosyl)-5-amino-4-(N-succinocarboxamide)-imidazole <=> Fumarate + 1-(5'-Phosphoribosyl)-5-amino-4-imidazolecarboxamide (R04559, EC 4.3.2.2). Catalysed by adenylosuccinate lyase: 126660191, 126673830, 130014582.
(10) 1-(5'-Phosphoribosyl)-5-amino-4-imidazolecarboxamide => 1-(5'-Phosphoribosyl)-5-formamido-4-imidazolecarboxamide. 10-Formyltetrahydrofolate + 1-(5'-Phosphoribosyl)-5-amino-4-imidazolecarboxamide <=> Tetrahydrofolate + 1-(5'-Phosphoribosyl)-5-formamido-4-imidazolecarboxamide (R04560, EC 2.1.2.3). Catalysed by phosphoribosylaminoimidazolecarboxamide formyltransferase / IMP cyclohydrolase: 126676267.
(11) 1-(5'-Phosphoribosyl)-5-formamido-4-imidazolecarboxamide <=> IMP. IMP + H2O <=> 1-(5'-Phosphoribosyl)-5-formamido-4-imidazolecarboxamide (R01127, EC 3.5.4.10). Catalysed by phosphoribosylaminoimidazolecarboxamide formyltransferase / IMP cyclohydrolase: 126676267.

## Reaction sequence 2
(1) IMP => Xanthosine 5'-phosphate. IMP + NAD+ + H2O <=> Xanthosine 5'-phosphate + NADH + H+ (R01130, EC 1.1.1.205). Catalysed by IMP dehydrogenase: 126677754, 126677992.
(2) Xanthosine 5'-phosphate => GMP. ATP + Xanthosine 5'-phosphate + Ammonia <=> AMP + Diphosphate + GMP (R01230, EC 6.3.5.2). Catalysed by GMP synthase (glutamine-hydrolysing): 126672064, 126678117. Alternatively: ATP + Xanthosine 5'-phosphate + L-Glutamine + H2O <=> AMP + Diphosphate + GMP + L-Glutamate (R01231, EC 6.3.5.2). Catalysed by GMP synthase (glutamine-hydrolysing): 126672064, 126678117.
(3) GMP <=> GDP. ATP + GMP <=> ADP + GDP (R00332, EC 2.7.4.8). Catalysed by guanylate kinase: 126669139, 126678133.
(4) GDP <=> GTP. ATP + GDP <=> ADP + GTP (R00330, EC 2.7.4.6). Catalysed by nucleoside-diphosphate kinase: 126674830, 126678705, 126686500.

## Reaction sequence 3
(1) IMP => N6-(1,2-Dicarboxyethyl)-AMP. GTP + IMP + L-Aspartate <=> GDP + Orthophosphate + N6-(1,2-Dicarboxyethyl)-AMP (R01135, EC 6.3.4.4). Catalysed by adenylosuccinate synthase: 126677163.
(2) N6-(1,2-Dicarboxyethyl)-AMP => AMP. N6-(1,2-Dicarboxyethyl)-AMP <=> Fumarate + AMP (R01083, EC 4.3.2.2). Catalysed by adenylosuccinate lyase: 126660191, 126673830, 130014582.
(3) AMP <=> ADP. ATP + AMP <=> 2 ADP (R00127, EC 2.7.4.3). Catalysed by adenylate kinase: 126660174, 126665975, 126672094, 126672928, 126683069, 126686839; adenylate kinase: 126665047.
(4) ADP <=> ATP. ATP + NDP <=> ADP + Nucleoside triphosphate (R00331, EC 2.7.4.6). Catalysed by nucleoside-diphosphate kinase: 126674830, 126678705, 126686500.

## Reaction sequence 4
(1) ADP => dADP. dADP + Thioredoxin disulfide + H2O <=> Thioredoxin + ADP (R02017, EC 1.17.4.1). Catalysed by ribonucleoside-diphosphate reductase subunit M1: 126656026; ribonucleoside-diphosphate reductase subunit M2: 126667559, 126682141.
(2) dADP <=> dATP. ATP + dADP <=> ADP + dATP (R01137, EC 2.7.4.6). Catalysed by nucleoside-diphosphate kinase: 126674830, 126678705, 126686500.
(3) New starting compound: GDP => dGDP. dGDP + Thioredoxin disulfide + H2O <=> GDP + Thioredoxin (R02019, EC 1.17.4.1). Catalysed by ribonucleoside-diphosphate reductase subunit M1: 126656026; ribonucleoside-diphosphate reductase subunit M2: 126667559, 126682141.
(4) dGDP <=> dGTP. ATP + dGDP <=> ADP + dGTP (R01857, EC 2.7.4.6). Catalysed by nucleoside-diphosphate kinase: 126674830, 126678705, 126686500.
(5) New starting compound: CDP => dCDP. dCDP + Thioredoxin disulfide + H2O <=> Thioredoxin + CDP (R02024, EC 1.17.4.1). Catalysed by ribonucleoside-diphosphate reductase subunit M1: 126656026; ribonucleoside-diphosphate reductase subunit M2: 126667559, 126682141.
(6) dCDP => dCTP. ATP + dCDP <=> ADP + dCTP (R02326, EC 2.7.4.6). Catalysed by nucleoside-diphosphate kinase: 126674830, 126678705, 126686500.
(7) New starting compound: UDP => dUDP. dUDP + Thioredoxin disulfide + H2O <=> Thioredoxin + UDP (R02018, EC 1.17.4.1). Catalysed by ribonucleoside-diphosphate reductase subunit M1: 126656026; ribonucleoside-diphosphate reductase subunit M2: 126667559, 126682141.
(8) dUDP => dUTP. ATP + dUDP <=> ADP + dUTP (R02331, EC 2.7.4.6). Catalysed by nucleoside-diphosphate kinase: 126674830, 126678705, 126686500.

## Reaction sequence 5 (genes listed for only part of it)
(1) AMP => IMP. AMP + H2O <=> IMP + Ammonia (R00181, EC 3.5.4.6). Catalysed by AMP deaminase: 126685749, 126686989.
(2) IMP => Inosine. IMP + H2O <=> Inosine + Orthophosphate (R01126, EC 3.1.3.5). Catalysed by 5'/3'-nucleotidase: 126669192, 126682982.
(3) From the substrate of step 1: AMP => Adenosine. AMP + H2O <=> Adenosine + Orthophosphate (R00183, EC 3.1.3.5). Catalysed by 5'/3'-nucleotidase: 126669192, 126682982.
(4) Adenosine => Inosine. Reaction R01560.
(5) Inosine <=> Hypoxanthine. Reaction R01863.
(6) Hypoxanthine => Xanthine. Hypoxanthine + NAD+ + H2O <=> Xanthine + NADH + H+ (R01768, EC 1.17.1.4). Catalysed by xanthine dehydrogenase/oxidase: 126670997. Alternatively: Hypoxanthine + Oxygen + H2O <=> Xanthine + Hydrogen peroxide (R01769, EC 1.17.3.2). Catalysed by xanthine dehydrogenase/oxidase: 126670997.
(7) Xanthine => Urate. Xanthine + NAD+ + H2O <=> Urate + NADH + H+ (R02103, EC 1.17.1.4). Catalysed by xanthine dehydrogenase/oxidase: 126670997. Alternatively: Xanthine + H2O + Oxygen <=> Urate + Hydrogen peroxide (R02107, EC 1.17.3.2). Catalysed by xanthine dehydrogenase/oxidase: 126670997.

## Reaction sequence 6 (genes listed for only part of it)
(1) Xanthine => Urate. Reaction R02103 (126670997), as in step 7 of reaction sequence 5. Alternatively: Reaction R02107 (126670997), as in step 7 of reaction sequence 5.
(2) Urate => 5-Hydroxyisourate. Urate + Oxygen + H2O <=> 5-Hydroxyisourate + Hydrogen peroxide (R02106, EC 1.7.3.3). Catalysed by urate oxidase: 126664236, 126665112.
(3) 5-Hydroxyisourate => 5-Hydroxy-2-oxo-4-ureido-2,5-dihydro-1H-imidazole-5-carboxylate. 5-Hydroxyisourate + H2O <=> 5-Hydroxy-2-oxo-4-ureido-2,5-dihydro-1H-imidazole-5-carboxylate (R06601, EC 3.5.2.17). Catalysed by 5-hydroxyisourate hydrolase / 2-oxo-4-hydroxy-4-carboxy-5-ureidoimidazoline decarboxylase: 126687051, 126687053; hydroxyisourate hydrolase: 126654004, 126654005, 130014579, 130014580, 130014581.
(4) 5-Hydroxy-2-oxo-4-ureido-2,5-dihydro-1H-imidazole-5-carboxylate => (S)-Allantoin. 5-Hydroxy-2-oxo-4-ureido-2,5-dihydro-1H-imidazole-5-carboxylate <=> (S)-Allantoin + CO2 (R06604, EC 4.1.1.97). Catalysed by 5-hydroxyisourate hydrolase / 2-oxo-4-hydroxy-4-carboxy-5-ureidoimidazoline decarboxylase: 126687051, 126687053.
(5) (S)-Allantoin <=> Allantoate. (S)-Allantoin + H2O <=> Allantoate (R02425, EC 3.5.2.5). Catalysed by allantoinase: 126656776.
(6) Allantoate <=> Urea. Reaction R02422.

## Further reactions
  GMP => Guanosine. GMP + H2O <=> Guanosine + Orthophosphate (R01227, EC 3.1.3.5). Catalysed by 5'/3'-nucleotidase: 126669192, 126682982.
  D-Ribose 5-phosphate => 5-Phospho-alpha-D-ribose 1-diphosphate. ATP + D-Ribose 5-phosphate <=> AMP + 5-Phospho-alpha-D-ribose 1-diphosphate (R01049, EC 2.7.6.1). Catalysed by ribose-phosphate pyrophosphokinase: 126683136, 126686112.
  1-(5'-Phosphoribosyl)-5-amino-4-imidazolecarboxamide <=> 5-Amino-4-imidazolecarboxyamide. 1-(5'-Phosphoribosyl)-5-amino-4-imidazolecarboxamide + Diphosphate <=> 5-Amino-4-imidazolecarboxyamide + 5-Phospho-alpha-D-ribose 1-diphosphate (R04378, EC 2.4.2.7). Catalysed by adenine phosphoribosyltransferase: 126665577, 126668043, 126678242, 126678852, 126680085.
  Hypoxanthine => IMP. IMP + Diphosphate <=> Hypoxanthine + 5-Phospho-alpha-D-ribose 1-diphosphate (R01132, EC 2.4.2.8). Catalysed by hypoxanthine phosphoribosyltransferase: 126666171.
  dAMP <=> dADP. ATP + dAMP <=> ADP + dADP (R01547, EC 2.7.4.3). Catalysed by adenylate kinase: 126660174, 126665975, 126672094, 126672928, 126683069, 126686839; adenylate kinase: 126665047.
  dAMP <=> Deoxyadenosine. dAMP + H2O <=> Deoxyadenosine + Orthophosphate (R02088, EC 3.1.3.5, 3.1.3.89). Catalysed by 5'/3'-nucleotidase: 126669192, 126682982; 5'-deoxynucleotidase: 126665074, 126675221.
  Adenine => 8-Hydroxyadenine. Adenine + NAD+ + H2O <=> 8-Hydroxyadenine + NADH + H+ (R12987, EC 1.17.1.4). Catalysed by xanthine dehydrogenase/oxidase: 126670997.
  8-Hydroxyadenine => 2,8-Dihydroxyadenine. 8-Hydroxyadenine + NAD+ + H2O <=> 2,8-Dihydroxyadenine + NADH + H+ (R12988, EC 1.17.1.4). Catalysed by xanthine dehydrogenase/oxidase: 126670997.
  8-Hydroxyadenine => 2,8-Dihydroxyadenine. 8-Hydroxyadenine + H2O + Oxygen <=> 2,8-Dihydroxyadenine + Hydrogen peroxide (R12990, EC 1.17.3.2). Catalysed by xanthine dehydrogenase/oxidase: 126670997.
  Adenine => 8-Hydroxyadenine. Adenine + H2O + Oxygen <=> 8-Hydroxyadenine + Hydrogen peroxide (R12989, EC 1.17.3.2). Catalysed by xanthine dehydrogenase/oxidase: 126670997.
  AMP <=> Adenine. AMP + Diphosphate <=> Adenine + 5-Phospho-alpha-D-ribose 1-diphosphate (R00190, EC 2.4.2.7). Catalysed by adenine phosphoribosyltransferase: 126665577, 126668043, 126678242, 126678852, 126680085.
  Adenosine <=> AMP. ATP + Adenosine <=> ADP + AMP (R00185, EC 2.7.1.20). Catalysed by adenosine kinase: 126660728.
  Xanthine => Xanthosine 5'-phosphate. Xanthosine 5'-phosphate + Diphosphate <=> Xanthine + 5-Phospho-alpha-D-ribose 1-diphosphate (R02142, EC 2.4.2.8). Catalysed by hypoxanthine phosphoribosyltransferase: 126666171.
  Xanthosine 5'-phosphate => Xanthosine. Xanthosine 5'-phosphate + H2O <=> Xanthosine + Orthophosphate (R02719, EC 3.1.3.5). Catalysed by 5'/3'-nucleotidase: 126669192, 126682982.
  Allantoate => (S)-Ureidoglycine. Allantoate + H2O <=> (S)-Ureidoglycine + Ammonia + CO2 (R02423, EC 3.5.3.9). Catalysed by allantoate deiminase: 126682674.
  (S)-Ureidoglycine => (S)-Ureidoglycolate. (S)-Ureidoglycine + H2O <=> (S)-Ureidoglycolate + Ammonia (R05554, EC 3.5.3.26). Catalysed by (S)-ureidoglycine aminohydrolase: 126679152.
  (S)-Ureidoglycolate <=> Ammonia + CO2 + Glyoxylate. (S)-Ureidoglycolate + H2O <=> Glyoxylate + 2 Ammonia + CO2 (R00469, EC 3.5.1.116). Catalysed by ureidoglycolate amidohydrolase: 126668826.
  Urea => HCO3- + Ammonia. Urea + 2 H2O <=> HCO3- + 2 Ammonia (R13420, EC 3.5.1.5). Catalysed by urease: 126655892.
  ADP => AMP. ADP + H2O <=> AMP + Orthophosphate (R00122, EC 3.6.1.5). Catalysed by apyrase: 126672829, 126686919; apyrase: 126671819.
  P1,P4-Bis(5'-adenosyl)tetraphosphate => ATP. P1,P4-Bis(5'-adenosyl)tetraphosphate + H2O <=> ATP + AMP (R00184, EC 3.6.1.17). Catalysed by bis(5'-nucleosidyl)-tetraphosphatase: 126679835.
  ATP => ADP. ATP + H2O <=> ADP + Orthophosphate (R00086, EC 3.6.1.15, 3.6.1.5). Catalysed by apyrase: 126672829, 126686919; nucleoside-triphosphatase: 126677433; apyrase: 126671819.
  ATP => AMP. ATP + H2O <=> AMP + Diphosphate (R00087, EC 3.6.1.9). Catalysed by ectonucleotide pyrophosphatase/phosphodiesterase family member 1/3: 126669244, 126682666.
  Guanine => GMP. GMP + Diphosphate <=> Guanine + 5-Phospho-alpha-D-ribose 1-diphosphate (R01229, EC 2.4.2.8). Catalysed by hypoxanthine phosphoribosyltransferase: 126666171.
  Guanosine => Xanthosine. Guanosine + H2O <=> Xanthosine + Ammonia (R02145, EC 3.5.4.15). Catalysed by guanosine deaminase: 126671203.
  GDP => GMP. GDP + H2O <=> GMP + Orthophosphate (R00328, EC 3.6.1.5). Catalysed by apyrase: 126672829, 126686919; apyrase: 126671819.
  dGTP => dGMP. dGTP + H2O <=> dGMP + Diphosphate (R01855, EC 3.6.1.-). Catalysed by XTP/dITP diphosphohydrolase: 126670322.
  dGMP <=> Deoxyguanosine. dGMP + H2O <=> Deoxyguanosine + Orthophosphate (R01968, EC 3.1.3.5, 3.1.3.89). Catalysed by 5'/3'-nucleotidase: 126669192, 126682982; 5'-deoxynucleotidase: 126665074, 126675221.
  dGMP <=> dGDP. ATP + dGMP <=> ADP + dGDP (R02090, EC 2.7.4.8). Catalysed by guanylate kinase: 126669139, 126678133.
  N6-Succino-2-amino-2'-deoxyadenylate => dZMP. N6-Succino-2-amino-2'-deoxyadenylate <=> dZMP + Fumarate (R12851, EC 4.3.2.2). Catalysed by adenylosuccinate lyase: 126660191, 126673830, 130014582.
  dZMP => dZDP. dZMP + ATP <=> dZDP + ADP (R12852, EC 2.7.4.8). Catalysed by guanylate kinase: 126669139, 126678133.
  dZDP => dZTP. dZDP + ATP <=> dZTP + ADP (R12853, EC 2.7.4.6). Catalysed by nucleoside-diphosphate kinase: 126674830, 126678705, 126686500.
  GTP => GDP. GTP + H2O <=> GDP + Orthophosphate (R00335, EC 3.6.1.5). Catalysed by apyrase: 126672829, 126686919; apyrase: 126671819.
  GTP => GMP. GTP + H2O <=> GMP + Diphosphate (R00426, EC 3.6.1.9). Catalysed by ectonucleotide pyrophosphatase/phosphodiesterase family member 1/3: 126669244, 126682666.
  GTP => Guanosine 3'-diphosphate 5'-triphosphate. ATP + GTP <=> AMP + Guanosine 3'-diphosphate 5'-triphosphate (R00429, EC 2.7.6.5). Catalysed by GTP pyrophosphokinase: 126669348, 126681075, 126686980.
  Guanosine 3'-diphosphate 5'-triphosphate <=> Guanosine 3',5'-bis(diphosphate). Guanosine 3'-diphosphate 5'-triphosphate + H2O <=> Guanosine 3',5'-bis(diphosphate) + Orthophosphate (R03409, EC 3.6.1.11). Catalysed by exopolyphosphatase: 126672669.
  GTP => 3',5'-Cyclic GMP. GTP <=> 3',5'-Cyclic GMP + Diphosphate (R00434, EC 4.6.1.2). Catalysed by phytosulfokine receptor 1: 126660464; leucine-rich repeat receptor-like protein kinase PEPR: 126677731, 126683017; guanylate cyclase: 126662309.
  GTP => P1,P4-Bis(5'-guanosyl) tetraphosphate. P1,P4-Bis(5'-guanosyl) tetraphosphate + H2O <=> GTP + GMP (R01232, EC 3.6.1.17). Catalysed by bis(5'-nucleosidyl)-tetraphosphatase: 126679835.
  P1,P3-Bis(5'-adenosyl) triphosphate => ADP. P1,P3-Bis(5'-adenosyl) triphosphate + H2O <=> ADP + AMP (R00187, EC 3.6.1.29). Catalysed by bis(5'-adenosyl)-triphosphatase: 126670141.
  ITP => IDP. ITP + H2O <=> IDP + Orthophosphate (R00719, EC 3.6.1.5). Catalysed by apyrase: 126672829, 126686919; apyrase: 126671819.
  IDP <=> ITP. ATP + IDP <=> ADP + ITP (R00722, EC 2.7.4.6). Catalysed by nucleoside-diphosphate kinase: 126674830, 126678705, 126686500.
  ITP => IMP. ITP + H2O <=> IMP + Diphosphate (R00720, EC 3.6.1.66). Catalysed by XTP/dITP diphosphohydrolase: 126670322.
  IDP => IMP. IDP + H2O <=> IMP + Orthophosphate (R00961, EC 3.6.1.5). Catalysed by apyrase: 126672829, 126686919; apyrase: 126671819.
  ADP-ribose => D-Ribose 5-phosphate. ADP-ribose + H2O <=> AMP + D-Ribose 5-phosphate (R01054, EC 3.6.1.13, 3.6.1.53). Catalysed by manganese-dependent ADP-ribose/CDP-alcohol diphosphatase: 126675306; ADP-ribose/FAD diphosphatase: 126678919; ADP-ribose/NAD+ diphosphatase: 126655825, 126666347, 126669199, 126670031, 130014851.
  ADP-ribose => alpha-D-Ribose 1-phosphate. ADP-ribose + H2O <=> alpha-D-Ribose 1-phosphate + AMP (R01885, EC 3.6.1.21). Catalysed by ADP-sugar diphosphatase: 126677116.
  alpha-D-Ribose 1-phosphate <=> D-Ribose 5-phosphate (R01057, EC 5.4.2.2). Catalysed by phosphoglucomutase: 126673167, 126682120.
  P1,P4-Bis(5'-xanthosyl) tetraphosphate => XTP. P1,P4-Bis(5'-xanthosyl) tetraphosphate + H2O <=> XTP + Xanthosine 5'-phosphate (R02805, EC 3.6.1.17). Catalysed by bis(5'-nucleosidyl)-tetraphosphatase: 126679835.
  XTP => Xanthosine 5'-phosphate. XTP + H2O <=> Xanthosine 5'-phosphate + Diphosphate (R02720, EC 3.6.1.66). Catalysed by XTP/dITP diphosphohydrolase: 126670322.
  dIDP <=> dITP. ATP + dIDP <=> ADP + dITP (R03530, EC 2.7.4.6). Catalysed by nucleoside-diphosphate kinase: 126674830, 126678705, 126686500.
  dITP => 2'-Deoxyinosine 5'-phosphate. dITP + H2O <=> 2'-Deoxyinosine 5'-phosphate + Diphosphate (R03531, EC 3.6.1.66). Catalysed by XTP/dITP diphosphohydrolase: 126670322.
  3'-AMP => Adenosine. 3'-AMP + H2O <=> Adenosine + Orthophosphate (R01562, EC 3.1.3.6). Catalysed by 5'/3'-nucleotidase: 126669192, 126682982.
  Guanosine 3'-phosphate => Guanosine. Guanosine 3'-phosphate + H2O <=> Guanosine + Orthophosphate (R02148, EC 3.1.3.6). Catalysed by 5'/3'-nucleotidase: 126669192, 126682982.
  Sulfate => Adenylyl sulfate. ATP + Sulfate <=> Diphosphate + Adenylyl sulfate (R00529, EC 2.7.7.4). Catalysed by 3'-phosphoadenosine 5'-phosphosulfate synthase: 126664589, 126668068.
  Adenylyl sulfate => 3'-Phosphoadenylyl sulfate. ATP + Adenylyl sulfate <=> ADP + 3'-Phosphoadenylyl sulfate (R00509, EC 2.7.1.25). Catalysed by adenylylsulfate kinase: 126655651, 126660342, 126669132; 3'-phosphoadenosine 5'-phosphosulfate synthase: 126664589, 126668068.

This pathway is Purine metabolism - Mercurialis annua (annual mercury).
KEGG pathway mean00230
Class: Metabolism > Nucleotide metabolism

## Modules complete in this genome
  De novo purine biosynthesis, PRPP + glutamine => IMP (M00048)
  Adenine ribonucleotide biosynthesis, IMP => ADP,ATP (M00049)
  Guanine ribonucleotide biosynthesis, IMP => GDP,GTP (M00050)
  Deoxyribonucleotide biosynthesis, ADP/GDP/CDP/UDP => dATP/dGTP/dCTP/dUTP (M00053)
  PRPP biosynthesis, ribose-5P => PRPP (M00005)
